Organism: Salvia bowleyana
Source: MapMan bin assignment (PLAZA 5.0)

Genes assigned to this bin (2):
- SalBow2G2560
- SalBow1G5513

MapMan bin: Protein biosynthesis > aminoacyl-tRNA synthetase activities > alanine-tRNA ligase
Identifier: 17.2.1
Parent bin: Protein biosynthesis > aminoacyl-tRNA synthetase activities
